Organism: Idiomarina seosinensis. Proteins placed by automatic annotation (unreviewed entries).

Sub-pathway: AMP from ADP
Step 1 of 1: adenylate kinase (EC 2.7.4.3). Genes: adk (CWI81_06160, A0A432ZJD9)
  AMP + ATP = 2 ADP [RHEA:12973]

Sub-pathway: AMP from adenine
Step 1 of 1: adenine phosphoribosyltransferase (EC 2.4.2.7). Genes: apt (CWI81_06185, A0A432ZJJ1)
  AMP + diphosphate = 5-phospho-alpha-D-ribose 1-diphosphate + adenine [RHEA:16609]

Pathway: AMP biosynthesis via salvage pathway (purine metabolism) in Idiomarina seosinensis.
